MapMan bin: Cellular respiration > glycolysis > methylglyoxal degradation > hydroxy-acyl-glutathione hydrolase (GLX2)
Species: Dioscorea dumetorum
Database: MapMan bin assignment (PLAZA 5.0)
Identifier: 2.1.2.2
Parent bin: Cellular respiration > glycolysis > methylglyoxal degradation

Genes assigned to this bin (4):
DDU469G0057, DDU879G0105, DDU256G0311, DDU874G0015
